Pathway: Inositol phosphate metabolism - Glycomyces sp. TRM65418
KEGG pathway gly00562
Organism: Glycomyces sp. TRM65418 (Prokaryotes > Bacteria > Actinomycetota > Glycomyces)
Genes are placed on KEGG's reference pathway by orthology. The organism may not use every step.
Class: Metabolism > Carbohydrate metabolism

Reactions
- 1D-myo-Inositol 3-phosphate => myo-Inositol. 1D-myo-Inositol 3-phosphate + H2O <=> myo-Inositol + Orthophosphate (R01187, EC 3.1.3.25). Catalysed by myo-inositol-1(or 4)-monophosphatase: K3N28_00870.
- Inositol 1-phosphate => myo-Inositol. Inositol 1-phosphate + H2O <=> myo-Inositol + Orthophosphate (R01185, EC 3.1.3.25). Catalysed by myo-inositol-1(or 4)-monophosphatase: K3N28_00870.
- myo-Inositol <=> 2,4,6/3,5-Pentahydroxycyclohexanone. myo-Inositol + NAD+ <=> 2,4,6/3,5-Pentahydroxycyclohexanone + NADH + H+ (R01183, EC 1.1.1.18). Catalysed by myo-inositol 2-dehydrogenase / D-chiro-inositol 1-dehydrogenase: K3N28_22150.
- 2,4,6/3,5-Pentahydroxycyclohexanone <=> 3D-3,5/4-Trihydroxycyclohexane-1,2-dione. 2,4,6/3,5-Pentahydroxycyclohexanone <=> 3D-3,5/4-Trihydroxycyclohexane-1,2-dione + H2O (R02782, EC 4.2.1.44). Catalysed by inosose dehydratase: K3N28_22155.
- 3D-3,5/4-Trihydroxycyclohexane-1,2-dione => 5-Deoxy-D-glucuronate. 3D-3,5/4-Trihydroxycyclohexane-1,2-dione + H2O <=> 5-Deoxy-D-glucuronate (R08603, EC 3.7.1.22). Catalysed by 3D-(3,5/4)-trihydroxycyclohexane-1,2-dione acylhydrolase (decyclizing): iolD (K3N28_22165).
- 5-Deoxy-D-glucuronate <=> 2-Deoxy-5-keto-D-gluconic acid (R08503, EC 5.3.1.30). Catalysed by 5-deoxy-glucuronate isomerase: iolB (K3N28_22170).
- 2-Deoxy-5-keto-D-gluconic acid => 2-Deoxy-5-keto-D-gluconic acid 6-phosphate. 2-Deoxy-5-keto-D-gluconic acid + ATP <=> 2-Deoxy-5-keto-D-gluconic acid 6-phosphate + ADP (R05661, EC 2.7.1.92). Catalysed by 5-dehydro-2-deoxygluconokinase: iolC (K3N28_22180).
- 3-Oxopropanoate => Acetyl-CoA. 3-Oxopropanoate + CoA + NAD+ <=> Acetyl-CoA + CO2 + NADH + H+ (R00705, EC 1.2.1.18, 1.2.1.27). Catalysed by malonate-semialdehyde dehydrogenase (acetylating) / methylmalonate-semialdehyde dehydrogenase: K3N28_22160.
- 3-Oxopropanoate => Acetyl-CoA. 3-Oxopropanoate + CoA + NADP+ <=> Acetyl-CoA + CO2 + NADPH + H+ (R00706, EC 1.2.1.18). Catalysed by malonate-semialdehyde dehydrogenase (acetylating) / methylmalonate-semialdehyde dehydrogenase: K3N28_22160.
- Glycerone phosphate => D-Glyceraldehyde 3-phosphate. D-Glyceraldehyde 3-phosphate <=> Glycerone phosphate (R01015, EC 5.3.1.1). Catalysed by triosephosphate isomerase (TIM): tpiA (K3N28_14665).
- 1D-myo-Inositol 3-phosphate => 1-Phosphatidyl-1D-myo-inositol 3-phosphate. 1D-myo-Inositol 3-phosphate + CDP-diacylglycerol <=> 1-Phosphatidyl-1D-myo-inositol 3-phosphate + CMP (R13328, EC 2.7.8.-). Catalysed by phosphatidylinositol phosphate synthase: K3N28_01220.
- myo-Inositol 4-phosphate => myo-Inositol. myo-Inositol 4-phosphate + H2O <=> myo-Inositol + Orthophosphate (R01186, EC 3.1.3.25). Catalysed by myo-inositol-1(or 4)-monophosphatase: K3N28_00870.
- Phytic acid => D-myo-Inositol 1,2,4,5,6-pentakisphosphate. Phytic acid + H2O <=> D-myo-Inositol 1,2,4,5,6-pentakisphosphate + Orthophosphate (R03371, EC 3.1.3.8). Catalysed by 3-phytase: K3N28_22130.
- D-Glucose 6-phosphate <=> 1D-myo-Inositol 3-phosphate (R07324, EC 5.5.1.4). Catalysed by myo-inositol-1-phosphate synthase: K3N28_13600.
- 1D-chiro-Inositol <=> 1-Keto-D-chiro-inositol. 1D-chiro-Inositol + NAD+ <=> 1-Keto-D-chiro-inositol + NADH + H+ (R09951, EC 1.1.1.369). Catalysed by myo-inositol 2-dehydrogenase / D-chiro-inositol 1-dehydrogenase: K3N28_22150.

Compounds on the reference map, across all species
Acetyl-CoA; D-Glucose 6-phosphate; Glycerone phosphate; D-Glyceraldehyde 3-phosphate; myo-Inositol; D-Glucuronate; 3-Oxopropanoate; D-Tagaturonate; 1,2-Diacyl-sn-glycerol; 2,4,6/3,5-Pentahydroxycyclohexanone; Inositol 1-phosphate; 1-Phosphatidyl-D-myo-inositol; Phytic acid; 1D-myo-Inositol 1,4-bisphosphate; 1D-myo-Inositol 1,3,4-trisphosphate; D-myo-Inositol 1,4,5-trisphosphate; 1D-myo-Inositol 1,3,4,5-tetrakisphosphate; 1-Phosphatidyl-1D-myo-inositol 4-phosphate; 1D-myo-Inositol 1,3,4,5,6-pentakisphosphate; myo-Inositol 4-phosphate; D-Bornesitol; L-Bornesitol; 1D-myo-Inositol 3-phosphate; D-myo-Inositol 1,3-bisphosphate; D-myo-Inositol 3,4-bisphosphate; 3D-3,5/4-Trihydroxycyclohexane-1,2-dione; 1D-myo-Inositol 1,3,4,6-tetrakisphosphate; 1D-myo-Inositol 3,4,5,6-tetrakisphosphate; 1-Phosphatidyl-1D-myo-inositol 3-phosphate; D-myo-Inositol 1,2,4,5,6-pentakisphosphate; Inositol 1,2,3,5,6-pentakisphosphate; 1-Phosphatidyl-D-myo-inositol 4,5-bisphosphate; Phosphatidylinositol-3,4,5-trisphosphate; scyllo-Inositol; 2-Deoxy-5-keto-D-gluconic acid; 2-Deoxy-5-keto-D-gluconic acid 6-phosphate; 1-Phosphatidyl-1D-myo-inositol 3,4-bisphosphate; 1D-myo-Inositol 1,4,5,6-tetrakisphosphate; 1-Phosphatidyl-1D-myo-inositol 3,5-bisphosphate; 1-Phosphatidyl-1D-myo-inositol 5-phosphate; 5-Deoxy-D-glucuronate; CDP-1L-myo-inositol; Bis(1L-myo-inositol)-3,1'-phosphate 1-phosphate; 1D-chiro-Inositol; 1-Keto-D-chiro-inositol; 3-Dehydro-scyllo-inosose; 5-Dehydro-L-gluconate

Related pathways
- Glycolysis / Gluconeogenesis; Citrate cycle (TCA cycle); Pentose and glucuronate interconversions; Glycerophospholipid metabolism
